Molybdopterin biosynthesis in Apostasia shenzhenica

Class: Cofactor biosynthesis. Proteins placed by automatic annotation (unreviewed entries).

Member: molybdopterin synthase (EC 2.8.1.12). Genes: MOCS2 (AXF42_Ash002794, A0A2I0A7A2)
  2 [molybdopterin-synthase sulfur-carrier protein]-C-terminal-Gly-aminoethanethioate + cyclic pyranopterin phosphate + H2O = molybdopterin + 2 [molybdopterin-synthase sulfur-carrier protein]-C-terminal Gly-Gly + 2 H(+) [RHEA:26333]
Member: molybdopterin molybdotransferase (EC 2.10.1.1); molybdopterin adenylyltransferase (EC 2.7.7.75). Genes: CNX1 (AXF42_Ash012819, A0A2I0AMB0)
  adenylyl-molybdopterin + molybdate = Mo-molybdopterin + AMP + H(+) [RHEA:35047]
  molybdopterin + ATP + H(+) = adenylyl-molybdopterin + diphosphate [RHEA:31331]
Member: molybdopterin-synthase adenylyltransferase (EC 2.7.7.80); molybdopterin synthase sulfurtransferase (EC 2.8.1.11). Genes: MOCS3-2 (AXF42_Ash013757, A0A2I0A4S2)
  [molybdopterin-synthase sulfur-carrier protein]-C-terminal Gly-Gly + ATP + H(+) = [molybdopterin-synthase sulfur-carrier protein]-C-terminal Gly-Gly-AMP + diphosphate [RHEA:43616]
  [molybdopterin-synthase sulfur-carrier protein]-C-terminal Gly-Gly-AMP + S-sulfanyl-L-cysteinyl-[cysteine desulfurase] + AH2 = [molybdopterin-synthase sulfur-carrier protein]-C-terminal-Gly-aminoethanethioate + L-cysteinyl-[cysteine desulfurase] + A + AMP + 2 H(+) [RHEA:48612]
Member: cyclic pyranopterin monophosphate synthase (EC 4.6.1.17). Genes: CNX3 (AXF42_Ash004951, A0A2I0B865)
  (8S)-3',8-cyclo-7,8-dihydroguanosine 5'-triphosphate = cyclic pyranopterin phosphate + diphosphate [RHEA:49580]
Member: cyclic pyranopterin monophosphate synthase (EC 4.6.1.17); GTP 3',8-cyclase (EC 4.1.99.22). Genes: CNX2 (AXF42_Ash004573, A0A2I0BH20)
  (8S)-3',8-cyclo-7,8-dihydroguanosine 5'-triphosphate = cyclic pyranopterin phosphate + diphosphate [RHEA:49580]
  GTP + AH2 + S-adenosyl-L-methionine = (8S)-3',8-cyclo-7,8-dihydroguanosine 5'-triphosphate + 5'-deoxyadenosine + L-methionine + A + H(+) [RHEA:49576]
Other members. Genes: VP15 (AXF42_Ash003406, A0A2I0BG41)
